Organism: Ferrimicrobium acidiphilum DSM 19497. Proteins placed by automatic annotation (unreviewed entries).

Member: pyridoxal 5'-phosphate synthase (glutamine hydrolyzing) (EC 4.3.3.6). Genes: pdxS (FEAC_02690, A0A0D8FYU8)
  aldehydo-D-ribose 5-phosphate + D-glyceraldehyde 3-phosphate + L-glutamine = pyridoxal 5'-phosphate + L-glutamate + phosphate + 3 H2O + H(+) [RHEA:31507]
Member: pyridoxal 5'-phosphate synthase (glutamine hydrolyzing) (EC 4.3.3.6); glutaminase (EC 3.5.1.2). Genes: pdxT (FEAC_02700, A0A0D8FXA7)
  aldehydo-D-ribose 5-phosphate + D-glyceraldehyde 3-phosphate + L-glutamine = pyridoxal 5'-phosphate + L-glutamate + phosphate + 3 H2O + H(+) [RHEA:31507]
  L-glutamine + H2O = L-glutamate + NH4(+) [RHEA:15889]

Pathway: pyridoxal 5'-phosphate biosynthesis (cofactor biosynthesis) in Ferrimicrobium acidiphilum DSM 19497.
